A KEGG organism pathway
Organism: Lysinibacillus agricola (Prokaryotes > Bacteria > Bacilli > Lysinibacillus)
The steps and any description are KEGG's general ones. This genome's genes are matched to them by orthology.

Reaction sequence 1:
1) D-Fructose 6-phosphate => D-Glucosamine 6-phosphate. L-Glutamine + D-Fructose 6-phosphate <=> L-Glutamate + D-Glucosamine 6-phosphate (R00768, EC 2.6.1.16). Catalysed by glutamine---fructose-6-phosphate transaminase (isomerizing): glmS (FJQ98_25290).
2) D-Glucosamine 6-phosphate <=> alpha-D-Glucosamine 1-phosphate. alpha-D-Glucosamine 1-phosphate <=> D-Glucosamine 6-phosphate (R02060, EC 5.4.2.10). Catalysed by phosphoglucosamine mutase: FJQ98_25310.
3) alpha-D-Glucosamine 1-phosphate => N-Acetyl-alpha-D-glucosamine 1-phosphate. Acetyl-CoA + alpha-D-Glucosamine 1-phosphate <=> CoA + N-Acetyl-alpha-D-glucosamine 1-phosphate (R05332, EC 2.3.1.157). Catalysed by bifunctional UDP-N-acetylglucosamine pyrophosphorylase / glucosamine-1-phosphate N-acetyltransferase: glmU (FJQ98_00365).
4) N-Acetyl-alpha-D-glucosamine 1-phosphate => UDP-N-acetyl-alpha-D-glucosamine. UTP + N-Acetyl-alpha-D-glucosamine 1-phosphate <=> Diphosphate + UDP-N-acetyl-alpha-D-glucosamine (R00416, EC 2.7.7.23). Catalysed by bifunctional UDP-N-acetylglucosamine pyrophosphorylase / glucosamine-1-phosphate N-acetyltransferase: glmU.
5) UDP-N-acetyl-alpha-D-glucosamine => UDP-N-acetyl-3-(1-carboxyvinyl)-D-glucosamine. Phosphoenolpyruvate + UDP-N-acetyl-alpha-D-glucosamine <=> UDP-N-acetyl-3-(1-carboxyvinyl)-D-glucosamine + Orthophosphate (R00660, EC 2.5.1.7). Catalysed by UDP-N-acetylglucosamine 1-carboxyvinyltransferase: FJQ98_03495, murA (FJQ98_03650).
6) UDP-N-acetyl-3-(1-carboxyvinyl)-D-glucosamine => UDP-N-acetylmuramate. UDP-N-acetylmuramate + NAD+ <=> UDP-N-acetyl-3-(1-carboxyvinyl)-D-glucosamine + NADH + H+ (R03191, EC 1.3.1.98). Catalysed by UDP-N-acetylmuramate dehydrogenase: murB (FJQ98_23930). Alternatively: UDP-N-acetylmuramate + NADP+ <=> UDP-N-acetyl-3-(1-carboxyvinyl)-D-glucosamine + NADPH + H+ (R03192, EC 1.3.1.98). Catalysed by UDP-N-acetylmuramate dehydrogenase: murB.

Reaction sequence 2:
1) UDP-glucose <=> UDP-alpha-D-galactose (R00291, EC 5.1.3.2). Catalysed by UDP-glucose 4-epimerase: galE (FJQ98_04030).
2) UDP-alpha-D-galactose <=> UDP-alpha-D-galactofuranose (R00505, EC 5.4.99.9). Catalysed by UDP-galactopyranose mutase: glf (FJQ98_04110).

Reaction sequence 3 (genes listed for only part of it):
1) alpha-D-Glucose => alpha-D-Glucose 6-phosphate. Reaction R01786 or R02189. No gene is listed for this step.
2) alpha-D-Glucose 6-phosphate <=> D-Glucose 1-phosphate. D-Glucose 1-phosphate <=> alpha-D-Glucose 6-phosphate (R00959, EC 5.4.2.2). Catalysed by phosphoglucomutase: FJQ98_04175.
3) D-Glucose 1-phosphate <=> UDP-glucose. UTP + D-Glucose 1-phosphate <=> Diphosphate + UDP-glucose (R00289, EC 2.7.7.9). Catalysed by UTP--glucose-1-phosphate uridylyltransferase: galU (FJQ98_04040).

Reaction sequence 4 (genes listed for only part of it):
1) UDP-glucose => UDP-glucuronate. UDP-glucose + H2O + 2 NAD+ <=> UDP-glucuronate + 2 NADH + 2 H+ (R00286, EC 1.1.1.22). Catalysed by UDPglucose 6-dehydrogenase: FJQ98_04045.
2) UDP-glucuronate => UDP-D-xylose. UDP-glucuronate <=> UDP-D-xylose + CO2 (R01384, EC 4.1.1.35). Catalysed by UDP-glucuronate decarboxylase: FJQ98_04035.
3) UDP-D-xylose <=> UDP-L-arabinose. Reaction R01473. No gene is listed for this step.

Further reactions:
UDP-N-acetyl-alpha-D-glucosamine <=> UDP-N-acetyl-D-mannosamine (R00420, EC 5.1.3.14). Catalysed by UDP-N-acetylglucosamine 2-epimerase (non-hydrolysing): wecB (FJQ98_03595).
N-Acetyl-D-glucosamine 6-phosphate => D-Glucosamine 6-phosphate. N-Acetyl-D-glucosamine 6-phosphate + H2O <=> D-Glucosamine 6-phosphate + Acetate (R02059, EC 3.5.1.25). Catalysed by N-acetylglucosamine-6-phosphate deacetylase: nagA (FJQ98_20080).
N-Acetylmuramic acid 6-phosphate <=> N-Acetyl-D-glucosamine 6-phosphate. (R)-Lactate + N-Acetyl-D-glucosamine 6-phosphate <=> N-Acetylmuramic acid 6-phosphate + H2O (R08555, EC 4.2.1.126). Catalysed by N-acetylmuramic acid 6-phosphate etherase: murQ (FJQ98_01505).
alpha-D-Glucose 6-phosphate <=> beta-D-Fructose 6-phosphate (R02740, EC 5.3.1.9). Catalysed by glucose-6-phosphate isomerase: FJQ98_04170; glucose-6-phosphate isomerase, archaeal: FJQ98_07340.
alpha-D-Glucose 6-phosphate <=> D-Fructose 6-phosphate (R13199, EC 5.3.1.9). Catalysed by glucose-6-phosphate isomerase: FJQ98_04170; glucose-6-phosphate isomerase, archaeal: FJQ98_07340.
UDP-L-arabinose <=> UDP-L-arabinofuranose (R09009, EC 5.4.99.9). Catalysed by UDP-galactopyranose mutase: glf.
D-Fructose => D-Fructose 6-phosphate. ATP + D-Fructose <=> ADP + D-Fructose 6-phosphate (R00760, EC 2.7.1.4). Catalysed by fructokinase: FJQ98_00770, FJQ98_09715.

Other genes on the map:
pseB (FJQ98_04025): UDP-N-acetylglucosamine 4,6-dehydratase (inverting) [K15894; EC 4.2.1.115]
FJQ98_17550: polysaccharide biosynthesis protein [K15894; EC 4.2.1.115]

This pathway is Amino sugar and nucleotide sugar metabolism - Lysinibacillus agricola.
KEGG pathway lagr00520
Class: Metabolism > Glycan biosynthesis and metabolism

Modules complete in this genome:
UDP-GlcNAc biosynthesis, prokaryotes, Fru-6P => UDP-GlcNAc (M00909)
UDP-MurNAc biosynthesis, Fru-6P => UDP-MurNAc (M00995)
UDP-Galf biosynthesis, UDP-Glc => UDP-Galf (M01004)
